A KEGG organism pathway
Organism: Bradyrhizobium elkanii (Prokaryotes > Bacteria > Alphaproteobacteria > Bradyrhizobium)
The steps and any description are KEGG's general ones. This genome's genes are matched to them by orthology.

Reaction sequence 1
(1) Phosphatidylethanolamine => Phosphatidyl-N-methylethanolamine. S-Adenosyl-L-methionine + Phosphatidylethanolamine <=> S-Adenosyl-L-homocysteine + Phosphatidyl-N-methylethanolamine (R02056, EC 2.1.1.17). Catalysed by phosphatidylethanolamine/phosphatidyl-N-methylethanolamine N-methyltransferase: BE61_05100, pmtA (BE61_08260), BE61_25380, BE61_35670, BE61_54760.
(2) Phosphatidyl-N-methylethanolamine => Phosphatidyl-N-dimethylethanolamine. S-Adenosyl-L-methionine + Phosphatidyl-N-methylethanolamine <=> S-Adenosyl-L-homocysteine + Phosphatidyl-N-dimethylethanolamine (R03424, EC 2.1.1.71). Catalysed by phosphatidylethanolamine/phosphatidyl-N-methylethanolamine N-methyltransferase: BE61_05100, pmtA, BE61_25380, BE61_35670, BE61_54760.
(3) Phosphatidyl-N-dimethylethanolamine => Phosphatidylcholine. S-Adenosyl-L-methionine + Phosphatidyl-N-dimethylethanolamine <=> S-Adenosyl-L-homocysteine + Phosphatidylcholine (R01320, EC 2.1.1.71). Catalysed by phosphatidylethanolamine/phosphatidyl-N-methylethanolamine N-methyltransferase: BE61_05100, pmtA, BE61_25380, BE61_35670, BE61_54760.

Reaction sequence 2
(1) Phosphatidate => CDP-diacylglycerol. CTP + Phosphatidate <=> Diphosphate + CDP-diacylglycerol (R01799, EC 2.7.7.41). Catalysed by phosphatidate cytidylyltransferase: cdsA (BE61_54240).
(2) CDP-diacylglycerol => Phosphatidylserine. CDP-diacylglycerol + L-Serine <=> CMP + Phosphatidylserine (R01800, EC 2.7.8.8). Catalysed by CDP-diacylglycerol---serine O-phosphatidyltransferase: BE61_01730, pssA (BE61_64110).
(3) Phosphatidylserine => Phosphatidylethanolamine. Phosphatidylserine <=> Phosphatidylethanolamine + CO2 (R02055, EC 4.1.1.65). Catalysed by phosphatidylserine decarboxylase: BE61_35700, BE61_64120.

Further reactions
1,2-Diacyl-sn-glycerol => Phosphatidate. ATP + 1,2-Diacyl-sn-glycerol <=> ADP + Phosphatidate (R02240, EC 2.7.1.107). Catalysed by diacylglycerol kinase (ATP): BE61_64220.
Phosphatidylcholine => Choline phosphate + 1,2-Diacyl-sn-glycerol. Phosphatidylcholine + H2O <=> 1,2-Diacyl-sn-glycerol + Choline phosphate (R01312, EC 3.1.4.3). Catalysed by phospholipase C: BE61_49380.
sn-Glycero-3-phosphocholine => sn-Glycerol 3-phosphate + Choline. sn-Glycero-3-phosphocholine + H2O <=> Choline + sn-Glycerol 3-phosphate (R01030, EC 3.1.4.46). Catalysed by glycerophosphoryl diester phosphodiesterase: BE61_47640, glpQ (BE61_60590).
sn-Glycerol 3-phosphate <=> Glycerone phosphate. sn-Glycerol 3-phosphate + NAD+ <=> Glycerone phosphate + NADH + H+ (R00842, EC 1.1.1.94). Catalysed by glycerol-3-phosphate dehydrogenase (NAD(P)+): gpsA (BE61_07000).
1-Acyl-sn-glycerol 3-phosphate => Phosphatidate. Phosphatidate + CoA <=> 1-Acyl-sn-glycerol 3-phosphate + Acyl-CoA (R02241, EC 2.3.1.51). Catalysed by 1-acyl-sn-glycerol-3-phosphate acyltransferase: plsC (BE61_18160).
sn-Glycerol 3-phosphate <=> Glycerone phosphate. sn-Glycerol 3-phosphate + NADP+ <=> Glycerone phosphate + NADPH + H+ (R00844, EC 1.1.1.94). Catalysed by glycerol-3-phosphate dehydrogenase (NAD(P)+): gpsA.
sn-Glycerol 3-phosphate <=> Glycerone phosphate. sn-Glycerol 3-phosphate + FAD <=> Glycerone phosphate + FADH2 (R00848, EC 1.1.5.3). Catalysed by glycerol-3-phosphate dehydrogenase: glpD (BE61_22670), glpA (BE61_29550).
sn-Glycerol 3-phosphate => 1-Acyl-sn-glycerol 3-phosphate. Acyl phosphate + sn-Glycerol 3-phosphate <=> 1-Acyl-sn-glycerol 3-phosphate + Orthophosphate (R12241, EC 2.3.1.275). Catalysed by acyl phosphate:glycerol-3-phosphate acyltransferase: plsY (BE61_44690), BE61_50070.
Phosphatidylethanolamine => Ethanolamine phosphate + 1,2-Diacyl-sn-glycerol. Phosphatidylethanolamine + H2O <=> 1,2-Diacyl-sn-glycerol + Ethanolamine phosphate (R02052, EC 3.1.4.3). Catalysed by phospholipase C: BE61_49380.
Ethanolamine <=> Acetaldehyde. Ethanolamine <=> Acetaldehyde + Ammonia (R00749, EC 4.3.1.7). Catalysed by ethanolamine ammonia-lyase large subunit: BE61_70530; ethanolamine ammonia-lyase small subunit: BE61_70510.
sn-Glycero-3-phosphoethanolamine => Ethanolamine + sn-Glycerol 3-phosphate. sn-Glycero-3-phosphoethanolamine + H2O <=> Ethanolamine + sn-Glycerol 3-phosphate (R01470, EC 3.1.4.46). Catalysed by glycerophosphoryl diester phosphodiesterase: BE61_47640, glpQ.
2-Acyl-sn-glycero-3-phosphoethanolamine => Phosphatidylethanolamine. Acyl-[acyl-carrier protein] + 2-Acyl-sn-glycero-3-phosphoethanolamine <=> Acyl-carrier protein + Phosphatidylethanolamine (R04864, EC 2.3.1.40). Catalysed by acyl-[acyl-carrier-protein]-phospholipid O-acyltransferase / long-chain-fatty-acid--[acyl-carrier-protein] ligase: BE61_12100.
CDP-diacylglycerol => Phosphatidylglycerophosphate. CDP-diacylglycerol + sn-Glycerol 3-phosphate <=> CMP + Phosphatidylglycerophosphate (R01801, EC 2.7.8.5). Catalysed by CDP-diacylglycerol---glycerol-3-phosphate 3-phosphatidyltransferase: pgsA (BE61_82840).
Phosphatidylglycerol => 1,2-Diacyl-sn-glycerol + 1,2-Diacyl-sn-glycerol. Phosphatidylglycerol + H2O <=> 1,2-Diacyl-sn-glycerol + sn-Glycerol 3-phosphate (R02027, EC 3.1.4.3). Catalysed by phospholipase C: BE61_49380.
CDP-diacylglycerol + Phosphatidylglycerol => Cardiolipin. Phosphatidylglycerol + CDP-diacylglycerol <=> Cardiolipin + CMP (R02030, EC 2.7.8.41). Catalysed by cardiolipin synthase (CMP-forming): BE61_61170.
CDP-diacylglycerol => Phosphatidylcholine. CDP-diacylglycerol + Choline <=> CMP + Phosphatidylcholine (R05794, EC 2.7.8.24). Catalysed by phosphatidylcholine synthase: pcs (BE61_57330).

Other genes on the map
pldB (BE61_85610): lysophospholipase [K01048; EC 3.1.1.5]

Name of this pathway: Glycerophospholipid metabolism - Bradyrhizobium elkanii
KEGG pathway bel00564
Class: Metabolism > Lipid metabolism

Modules complete in this genome
Phosphatidylcholine (PC) biosynthesis, PE => PC (M00091)
Phosphatidylethanolamine (PE) biosynthesis, PA => PS => PE (M00093)
